XMP biosynthesis via salvage pathway in Pseudomonas viridiflava ICMP 13104

Class: Purine metabolism. Proteins placed by automatic annotation (unreviewed entries).

Sub-pathway: XMP from xanthine
Step 1 of 1: xanthine phosphoribosyltransferase (EC 2.4.2.22). Genes: xpt (AO067_03885, A0A0W0I9V2)
  XMP + diphosphate = xanthine + 5-phospho-alpha-D-ribose 1-diphosphate [RHEA:10800]
